Organism: Oryza rufipogon
Source: PlantRegMap (part 6 of 7)
Method: promoter scan with the factor's binding motif, no further support

Genes with the motif in their promoter, continued:
ORUFI08G09780, ORUFI08G09800, ORUFI08G09810, ORUFI08G09830, ORUFI08G09860, ORUFI08G09870, ORUFI08G09900, ORUFI08G09920, ORUFI08G09990, ORUFI08G10000, ORUFI08G10010, ORUFI08G10030, ORUFI08G10060, ORUFI08G10120, ORUFI08G10150, ORUFI08G10160, ORUFI08G10170, ORUFI08G10180, ORUFI08G10190, ORUFI08G10300, ORUFI08G10310, ORUFI08G10320, ORUFI08G10370, ORUFI08G10400, ORUFI08G10410,
ORUFI08G10510, ORUFI08G10520, ORUFI08G10550, ORUFI08G10560, ORUFI08G10580, ORUFI08G10740, ORUFI08G10760, ORUFI08G10780, ORUFI08G10790, ORUFI08G10830, ORUFI08G10860, ORUFI08G10900, ORUFI08G10930, ORUFI08G11000, ORUFI08G11020, ORUFI08G11040, ORUFI08G11060, ORUFI08G11080, ORUFI08G11090, ORUFI08G11110, ORUFI08G11140, ORUFI08G11150, ORUFI08G11210, ORUFI08G11290, ORUFI08G11300,
ORUFI08G11360, ORUFI08G11380, ORUFI08G11390, ORUFI08G11460, ORUFI08G11490, ORUFI08G11520, ORUFI08G11540, ORUFI08G11590, ORUFI08G11610, ORUFI08G11620, ORUFI08G11660, ORUFI08G11690, ORUFI08G11710, ORUFI08G11720, ORUFI08G11730, ORUFI08G11750, ORUFI08G11840, ORUFI08G11860, ORUFI08G11880, ORUFI08G11900, ORUFI08G11910, ORUFI08G11930, ORUFI08G12010, ORUFI08G12060, ORUFI08G12110,
ORUFI08G12160, ORUFI08G12260, ORUFI08G12280, ORUFI08G12300, ORUFI08G12310, ORUFI08G12330, ORUFI08G12340, ORUFI08G12400, ORUFI08G12410, ORUFI08G12500, ORUFI08G12570, ORUFI08G12590, ORUFI08G12600, ORUFI08G12610, ORUFI08G12630, ORUFI08G12670, ORUFI08G12720, ORUFI08G12740, ORUFI08G12770, ORUFI08G12780, ORUFI08G12810, ORUFI08G12850, ORUFI08G12860, ORUFI08G12910, ORUFI08G12930,
ORUFI08G12940, ORUFI08G12980, ORUFI08G12990, ORUFI08G13030, ORUFI08G13050, ORUFI08G13110, ORUFI08G13120, ORUFI08G13190, ORUFI08G13290, ORUFI08G13340, ORUFI08G13410, ORUFI08G13430, ORUFI08G13470, ORUFI08G13490, ORUFI08G13510, ORUFI08G13520, ORUFI08G13630, ORUFI08G13690, ORUFI08G13700, ORUFI08G13710, ORUFI08G13760, ORUFI08G13790, ORUFI08G13800, ORUFI08G13830, ORUFI08G13890,
ORUFI08G13900, ORUFI08G13910, ORUFI08G13920, ORUFI08G13930, ORUFI08G13970, ORUFI08G13980, ORUFI08G14000, ORUFI08G14020, ORUFI08G14030, ORUFI08G14040, ORUFI08G14110, ORUFI08G14180, ORUFI08G14190, ORUFI08G14250, ORUFI08G14270, ORUFI08G14350, ORUFI08G14410, ORUFI08G14440, ORUFI08G14480, ORUFI08G14490, ORUFI08G14540, ORUFI08G14560, ORUFI08G14600, ORUFI08G14660, ORUFI08G14670,
ORUFI08G14720, ORUFI08G14740, ORUFI08G14750, ORUFI08G14800, ORUFI08G14820, ORUFI08G14890, ORUFI08G14900, ORUFI08G14930, ORUFI08G15000, ORUFI08G15030, ORUFI08G15060, ORUFI08G15070, ORUFI08G15130, ORUFI08G15150, ORUFI08G15160, ORUFI08G15190, ORUFI08G15200, ORUFI08G15230, ORUFI08G15260, ORUFI08G15300, ORUFI08G15350, ORUFI08G15380, ORUFI08G15420, ORUFI08G15500, ORUFI08G15510,
ORUFI08G15560, ORUFI08G15590, ORUFI08G15600, ORUFI08G15610, ORUFI08G15640, ORUFI08G15690, ORUFI08G15710, ORUFI08G15760, ORUFI08G15770, ORUFI08G15780, ORUFI08G15800, ORUFI08G15810, ORUFI08G15840, ORUFI08G15850, ORUFI08G15860, ORUFI08G15870, ORUFI08G15880, ORUFI08G15920, ORUFI08G15930, ORUFI08G15940, ORUFI08G15950, ORUFI08G15970, ORUFI08G15980, ORUFI08G16010, ORUFI08G16020,
ORUFI08G16050, ORUFI08G16060, ORUFI08G16130, ORUFI08G16160, ORUFI08G16210, ORUFI08G16220, ORUFI08G16230, ORUFI08G16380, ORUFI08G16420, ORUFI08G16450, ORUFI08G16470, ORUFI08G16490, ORUFI08G16500, ORUFI08G16510, ORUFI08G16520, ORUFI08G16540, ORUFI08G16550, ORUFI08G16560, ORUFI08G16590, ORUFI08G16620, ORUFI08G16630, ORUFI08G16640, ORUFI08G16660, ORUFI08G16670, ORUFI08G16680,
ORUFI08G16690, ORUFI08G16710, ORUFI08G16720, ORUFI08G16730, ORUFI08G16740, ORUFI08G16750, ORUFI08G16760, ORUFI08G16820, ORUFI08G16830, ORUFI08G16840, ORUFI08G16860, ORUFI08G16870, ORUFI08G16880, ORUFI08G16910, ORUFI08G16960, ORUFI08G16970, ORUFI08G16990, ORUFI08G17000, ORUFI08G17020, ORUFI08G17040, ORUFI08G17070, ORUFI08G17110, ORUFI08G17140, ORUFI08G17160, ORUFI08G17170,
ORUFI08G17180, ORUFI08G17190, ORUFI08G17230, ORUFI08G17240, ORUFI08G17260, ORUFI08G17280, ORUFI08G17300, ORUFI08G17310, ORUFI08G17340, ORUFI08G17350, ORUFI08G17360, ORUFI08G17400, ORUFI08G17420, ORUFI08G17460, ORUFI08G17490, ORUFI08G17500, ORUFI08G17510, ORUFI08G17520, ORUFI08G17550, ORUFI08G17560, ORUFI08G17630, ORUFI08G17650, ORUFI08G17670, ORUFI08G17680, ORUFI08G17690,
ORUFI08G17710, ORUFI08G17740, ORUFI08G17750, ORUFI08G17770, ORUFI08G17780, ORUFI08G17790, ORUFI08G17810, ORUFI08G17830, ORUFI08G17880, ORUFI08G17900, ORUFI08G17930, ORUFI08G17950, ORUFI08G17960, ORUFI08G17970, ORUFI08G17980, ORUFI08G18020, ORUFI08G18060, ORUFI08G18070, ORUFI08G18100, ORUFI08G18150, ORUFI08G18160, ORUFI08G18180, ORUFI08G18290, ORUFI08G18300, ORUFI08G18370,
ORUFI08G18410, ORUFI08G18420, ORUFI08G18430, ORUFI08G18460, ORUFI08G18560, ORUFI08G18580, ORUFI08G18600, ORUFI08G18640, ORUFI08G18700, ORUFI08G18730, ORUFI08G18770, ORUFI08G18780, ORUFI08G18800, ORUFI08G18830, ORUFI08G18860, ORUFI08G18880, ORUFI08G18890, ORUFI08G18910, ORUFI08G18940, ORUFI08G18970, ORUFI08G19050, ORUFI08G19100, ORUFI08G19160, ORUFI08G19170, ORUFI08G19210,
ORUFI08G19270, ORUFI08G19290, ORUFI08G19300, ORUFI08G19330, ORUFI08G19350, ORUFI08G19360, ORUFI08G19370, ORUFI08G19380, ORUFI08G19390, ORUFI08G19410, ORUFI08G19520, ORUFI08G19530, ORUFI08G19540, ORUFI08G19570, ORUFI08G19590, ORUFI08G19600, ORUFI08G19620, ORUFI08G19630, ORUFI08G19670, ORUFI08G19690, ORUFI08G19700, ORUFI08G19710, ORUFI08G19720, ORUFI08G19750, ORUFI08G19770,
ORUFI08G19820, ORUFI08G19830, ORUFI08G19840, ORUFI08G19850, ORUFI08G19860, ORUFI08G19870, ORUFI08G19900, ORUFI08G19910, ORUFI08G19920, ORUFI08G19940, ORUFI08G19950, ORUFI08G19960, ORUFI08G19980, ORUFI08G20000, ORUFI08G20050, ORUFI08G20090, ORUFI08G20100, ORUFI08G20120, ORUFI08G20130, ORUFI08G20140, ORUFI08G20150, ORUFI08G20160, ORUFI08G20190, ORUFI08G20230, ORUFI08G20260,
ORUFI08G20280, ORUFI08G20290, ORUFI08G20300, ORUFI08G20310, ORUFI08G20320, ORUFI08G20330, ORUFI08G20360, ORUFI08G20400, ORUFI08G20430, ORUFI08G20440, ORUFI08G20520, ORUFI08G20530, ORUFI08G20540, ORUFI08G20560, ORUFI08G20570, ORUFI08G20660, ORUFI08G20670, ORUFI08G20680, ORUFI08G20690, ORUFI08G20740, ORUFI08G20750, ORUFI08G20770, ORUFI08G20800, ORUFI08G20810, ORUFI08G20860,
ORUFI08G20880, ORUFI08G20940, ORUFI08G20990, ORUFI08G21040, ORUFI08G21080, ORUFI08G21090, ORUFI08G21110, ORUFI08G21150, ORUFI08G21210, ORUFI08G21230, ORUFI08G21240, ORUFI08G21310, ORUFI08G21320, ORUFI08G21390, ORUFI08G21430, ORUFI08G21460, ORUFI08G21470, ORUFI08G21560, ORUFI08G21670, ORUFI08G21680, ORUFI08G21690, ORUFI08G21710, ORUFI08G21730, ORUFI08G21740, ORUFI08G21760,
ORUFI08G21770, ORUFI08G21850, ORUFI08G21890, ORUFI08G21960, ORUFI08G21990, ORUFI08G22020, ORUFI08G22030, ORUFI08G22040, ORUFI08G22070, ORUFI08G22080, ORUFI08G22090, ORUFI08G22100, ORUFI08G22110, ORUFI08G22170, ORUFI08G22180, ORUFI08G22210, ORUFI08G22220, ORUFI08G22230, ORUFI08G22240, ORUFI08G22250, ORUFI08G22270, ORUFI08G22340, ORUFI08G22350, ORUFI08G22390, ORUFI08G22420,
ORUFI08G22430, ORUFI08G22440, ORUFI08G22480, ORUFI08G22500, ORUFI08G22510, ORUFI08G22530, ORUFI08G22540, ORUFI08G22550, ORUFI08G22580, ORUFI08G22610, ORUFI08G22620, ORUFI08G22700, ORUFI08G22730, ORUFI08G22740, ORUFI08G22750, ORUFI08G22770, ORUFI08G22780, ORUFI08G22790, ORUFI08G22890, ORUFI08G22940, ORUFI08G22950, ORUFI08G22970, ORUFI08G22980, ORUFI08G22990, ORUFI08G23010,
ORUFI08G23050, ORUFI08G23070, ORUFI08G23120, ORUFI08G23150, ORUFI08G23160, ORUFI08G23180, ORUFI08G23210, ORUFI08G23220, ORUFI08G23270, ORUFI08G23280, ORUFI08G23290, ORUFI08G23300, ORUFI08G23310, ORUFI08G23330, ORUFI08G23350, ORUFI08G23410, ORUFI08G23420, ORUFI08G23490, ORUFI08G23510, ORUFI08G23520, ORUFI08G23540, ORUFI08G23590, ORUFI08G23610, ORUFI08G23620, ORUFI08G23630,
ORUFI08G23640, ORUFI08G23670, ORUFI08G23690, ORUFI08G23700, ORUFI08G23710, ORUFI08G23720, ORUFI08G23730, ORUFI08G23770, ORUFI08G23780, ORUFI08G23810, ORUFI08G23820, ORUFI08G23830, ORUFI08G23880, ORUFI08G23910, ORUFI08G23930, ORUFI08G23940, ORUFI08G23970, ORUFI08G24010, ORUFI08G24030, ORUFI08G24060, ORUFI08G24070, ORUFI08G24080, ORUFI08G24090, ORUFI08G24110, ORUFI08G24120,
ORUFI08G24130, ORUFI08G24200, ORUFI08G24210, ORUFI08G24220, ORUFI08G24260, ORUFI08G24270, ORUFI08G24290, ORUFI08G24330, ORUFI08G24350, ORUFI08G24360, ORUFI08G24380, ORUFI08G24390, ORUFI08G24400, ORUFI08G24490, ORUFI08G24510, ORUFI08G24520, ORUFI08G24530, ORUFI08G24570, ORUFI08G24600, ORUFI08G24710, ORUFI08G24720, ORUFI08G24770, ORUFI08G24830, ORUFI08G24840, ORUFI08G24920,
ORUFI08G24940, ORUFI08G24950, ORUFI08G24960, ORUFI08G24970, ORUFI08G24980, ORUFI08G25020, ORUFI08G25050, ORUFI08G25060, ORUFI08G25080, ORUFI08G25090, ORUFI08G25140, ORUFI08G25170, ORUFI08G25190, ORUFI08G25260, ORUFI08G25300, ORUFI08G25310, ORUFI08G25360, ORUFI08G25370, ORUFI08G25380, ORUFI08G25390, ORUFI08G25400, ORUFI08G25410, ORUFI08G25420, ORUFI08G25440, ORUFI08G25460,
ORUFI08G25490, ORUFI08G25540, ORUFI08G25570, ORUFI08G25640, ORUFI08G25660, ORUFI08G25670, ORUFI08G25750, ORUFI08G25780, ORUFI08G25820, ORUFI08G25830, ORUFI08G25840, ORUFI08G25850, ORUFI08G25860, ORUFI08G25870, ORUFI08G25880, ORUFI08G25890, ORUFI08G25960, ORUFI08G25970, ORUFI08G25980, ORUFI08G25990, ORUFI08G26000, ORUFI08G26010, ORUFI08G26050, ORUFI08G26070, ORUFI08G26120,
ORUFI08G26130, ORUFI08G26180, ORUFI08G26220, ORUFI08G26360, ORUFI08G26370, ORUFI08G26380, ORUFI08G26400, ORUFI08G26420, ORUFI08G26430, ORUFI08G26470, ORUFI08G26510, ORUFI08G26520, ORUFI08G26540, ORUFI08G26550, ORUFI08G26580, ORUFI08G26670, ORUFI08G26680, ORUFI09G00110, ORUFI09G00130, ORUFI09G00160, ORUFI09G00180, ORUFI09G00190, ORUFI09G00200, ORUFI09G00290, ORUFI09G00340,
ORUFI09G00410, ORUFI09G00490, ORUFI09G00500, ORUFI09G00510, ORUFI09G00540, ORUFI09G00560, ORUFI09G00580, ORUFI09G00630, ORUFI09G00670, ORUFI09G00740, ORUFI09G00760, ORUFI09G00770, ORUFI09G00780, ORUFI09G00790, ORUFI09G00910, ORUFI09G00930, ORUFI09G00950, ORUFI09G00970, ORUFI09G01000, ORUFI09G01020, ORUFI09G01060, ORUFI09G01110, ORUFI09G01140, ORUFI09G01150, ORUFI09G01180,
ORUFI09G01190, ORUFI09G01250, ORUFI09G01300, ORUFI09G01310, ORUFI09G01340, ORUFI09G01410, ORUFI09G01430, ORUFI09G01500, ORUFI09G01510, ORUFI09G01520, ORUFI09G01570, ORUFI09G01600, ORUFI09G01660, ORUFI09G01680, ORUFI09G01690, ORUFI09G01720, ORUFI09G01750, ORUFI09G01760, ORUFI09G01770, ORUFI09G01780, ORUFI09G01800, ORUFI09G01820, ORUFI09G01830, ORUFI09G01870, ORUFI09G01880,
ORUFI09G01900, ORUFI09G01920, ORUFI09G01960, ORUFI09G02010, ORUFI09G02040, ORUFI09G02100, ORUFI09G02190, ORUFI09G02260, ORUFI09G02300, ORUFI09G02360, ORUFI09G02370, ORUFI09G02380, ORUFI09G02390, ORUFI09G02510, ORUFI09G02540, ORUFI09G02720, ORUFI09G02730, ORUFI09G02760, ORUFI09G02770, ORUFI09G02800, ORUFI09G02830, ORUFI09G02840, ORUFI09G02850, ORUFI09G02860, ORUFI09G02880,
ORUFI09G02890, ORUFI09G02900, ORUFI09G02930, ORUFI09G02950, ORUFI09G02960, ORUFI09G02980, ORUFI09G03010, ORUFI09G03020, ORUFI09G03030, ORUFI09G03150, ORUFI09G03180, ORUFI09G03270, ORUFI09G03290, ORUFI09G03300, ORUFI09G03310, ORUFI09G03390, ORUFI09G03440, ORUFI09G03450, ORUFI09G03470, ORUFI09G03530, ORUFI09G03540, ORUFI09G03560, ORUFI09G03630, ORUFI09G03660, ORUFI09G03670,
ORUFI09G03680, ORUFI09G03700, ORUFI09G03710, ORUFI09G03730, ORUFI09G03740, ORUFI09G03760, ORUFI09G03860, ORUFI09G03880, ORUFI09G03910, ORUFI09G03950, ORUFI09G03990, ORUFI09G04010, ORUFI09G04030, ORUFI09G04040, ORUFI09G04050, ORUFI09G04070, ORUFI09G04110, ORUFI09G04120, ORUFI09G04140, ORUFI09G04150, ORUFI09G04170, ORUFI09G04220, ORUFI09G04240, ORUFI09G04250, ORUFI09G04260,
ORUFI09G04280, ORUFI09G04290, ORUFI09G04310, ORUFI09G04320, ORUFI09G04370, ORUFI09G04380, ORUFI09G04420, ORUFI09G04430, ORUFI09G04440, ORUFI09G04610, ORUFI09G04620, ORUFI09G04640, ORUFI09G04670, ORUFI09G04710, ORUFI09G04720, ORUFI09G04730, ORUFI09G04780, ORUFI09G04870, ORUFI09G04920, ORUFI09G04930, ORUFI09G04940, ORUFI09G04950, ORUFI09G04970, ORUFI09G04990, ORUFI09G05010,
ORUFI09G05020, ORUFI09G05040, ORUFI09G05080, ORUFI09G05090, ORUFI09G05180, ORUFI09G05200, ORUFI09G05250, ORUFI09G05260, ORUFI09G05280, ORUFI09G05290, ORUFI09G05330, ORUFI09G05370, ORUFI09G05390, ORUFI09G05410, ORUFI09G05430, ORUFI09G05440, ORUFI09G05480, ORUFI09G05500, ORUFI09G05530, ORUFI09G05540, ORUFI09G05590, ORUFI09G05610, ORUFI09G05620, ORUFI09G05660, ORUFI09G05690,
ORUFI09G05700, ORUFI09G05710, ORUFI09G05750, ORUFI09G05800, ORUFI09G05870, ORUFI09G06000, ORUFI09G06010, ORUFI09G06020, ORUFI09G06030, ORUFI09G06040, ORUFI09G06050, ORUFI09G06080, ORUFI09G06090, ORUFI09G06130, ORUFI09G06150, ORUFI09G06160, ORUFI09G06210, ORUFI09G06220, ORUFI09G06250, ORUFI09G06300, ORUFI09G06330, ORUFI09G06370, ORUFI09G06380, ORUFI09G06400, ORUFI09G06450,
ORUFI09G06460, ORUFI09G06480, ORUFI09G06570, ORUFI09G06640, ORUFI09G06660, ORUFI09G06680, ORUFI09G06760, ORUFI09G06830, ORUFI09G06850, ORUFI09G06860, ORUFI09G06870, ORUFI09G06910, ORUFI09G06920, ORUFI09G06940, ORUFI09G06950, ORUFI09G07240, ORUFI09G07250, ORUFI09G07300, ORUFI09G07370, ORUFI09G07380, ORUFI09G07410, ORUFI09G07520, ORUFI09G07540, ORUFI09G07600, ORUFI09G07660,
ORUFI09G07680, ORUFI09G07780, ORUFI09G07830, ORUFI09G07880, ORUFI09G07900, ORUFI09G07910, ORUFI09G07930, ORUFI09G07950, ORUFI09G07960, ORUFI09G08020, ORUFI09G08050, ORUFI09G08060, ORUFI09G08080, ORUFI09G08090, ORUFI09G08130, ORUFI09G08150, ORUFI09G08190, ORUFI09G08220, ORUFI09G08350, ORUFI09G08380, ORUFI09G08390, ORUFI09G08410, ORUFI09G08420, ORUFI09G08440, ORUFI09G08450,
ORUFI09G08460, ORUFI09G08490, ORUFI09G08500, ORUFI09G08510, ORUFI09G08520, ORUFI09G08540, ORUFI09G08550, ORUFI09G08560, ORUFI09G08570, ORUFI09G08590, ORUFI09G08620, ORUFI09G08640, ORUFI09G08660, ORUFI09G08710, ORUFI09G08730, ORUFI09G08740, ORUFI09G08760, ORUFI09G08770, ORUFI09G08780, ORUFI09G08810, ORUFI09G08830, ORUFI09G08840, ORUFI09G08860, ORUFI09G08930, ORUFI09G08960,
ORUFI09G08970, ORUFI09G08990, ORUFI09G09010, ORUFI09G09020, ORUFI09G09050, ORUFI09G09060, ORUFI09G09080, ORUFI09G09090, ORUFI09G09110, ORUFI09G09140, ORUFI09G09170, ORUFI09G09180, ORUFI09G09210, ORUFI09G09260, ORUFI09G09280, ORUFI09G09290, ORUFI09G09340, ORUFI09G09360, ORUFI09G09370, ORUFI09G09380, ORUFI09G09390, ORUFI09G09420, ORUFI09G09430, ORUFI09G09440, ORUFI09G09470,
ORUFI09G09490, ORUFI09G09580, ORUFI09G09680, ORUFI09G09690, ORUFI09G09750, ORUFI09G09760, ORUFI09G09810, ORUFI09G09820, ORUFI09G09860, ORUFI09G09960, ORUFI09G09970, ORUFI09G10060, ORUFI09G10070, ORUFI09G10080, ORUFI09G10090, ORUFI09G10120, ORUFI09G10150, ORUFI09G10160, ORUFI09G10190, ORUFI09G10240, ORUFI09G10260, ORUFI09G10330, ORUFI09G10340, ORUFI09G10360, ORUFI09G10420,
ORUFI09G10450, ORUFI09G10590, ORUFI09G10620, ORUFI09G10650, ORUFI09G10660, ORUFI09G10670, ORUFI09G10680, ORUFI09G10690, ORUFI09G10710, ORUFI09G10720, ORUFI09G10730, ORUFI09G10740, ORUFI09G10750, ORUFI09G10780, ORUFI09G10810, ORUFI09G10830, ORUFI09G10870, ORUFI09G10880, ORUFI09G10950, ORUFI09G10960, ORUFI09G10970, ORUFI09G11000, ORUFI09G11020, ORUFI09G11040, ORUFI09G11050,
ORUFI09G11060, ORUFI09G11120, ORUFI09G11130, ORUFI09G11180, ORUFI09G11190, ORUFI09G11210, ORUFI09G11230, ORUFI09G11260, ORUFI09G11270, ORUFI09G11300, ORUFI09G11310, ORUFI09G11370, ORUFI09G11380, ORUFI09G11390, ORUFI09G11450, ORUFI09G11470, ORUFI09G11490, ORUFI09G11500, ORUFI09G11510, ORUFI09G11540, ORUFI09G11570, ORUFI09G11660, ORUFI09G11720, ORUFI09G11730, ORUFI09G11780,
ORUFI09G11790, ORUFI09G11800, ORUFI09G11830, ORUFI09G11850, ORUFI09G11860, ORUFI09G11910, ORUFI09G11930, ORUFI09G11970, ORUFI09G11990, ORUFI09G12010, ORUFI09G12020, ORUFI09G12050, ORUFI09G12120, ORUFI09G12130, ORUFI09G12170, ORUFI09G12220, ORUFI09G12230, ORUFI09G12280, ORUFI09G12310, ORUFI09G12320, ORUFI09G12330, ORUFI09G12360, ORUFI09G12400, ORUFI09G12450, ORUFI09G12460,
ORUFI09G12480, ORUFI09G12490, ORUFI09G12510, ORUFI09G12570, ORUFI09G12580, ORUFI09G12590, ORUFI09G12660, ORUFI09G12680, ORUFI09G12700, ORUFI09G12720, ORUFI09G12760, ORUFI09G12800, ORUFI09G12810, ORUFI09G12850, ORUFI09G12860, ORUFI09G12870, ORUFI09G12980, ORUFI09G12990, ORUFI09G13010, ORUFI09G13030, ORUFI09G13050, ORUFI09G13090, ORUFI09G13130, ORUFI09G13160, ORUFI09G13180,
ORUFI09G13190, ORUFI09G13210, ORUFI09G13230, ORUFI09G13280, ORUFI09G13380, ORUFI09G13400, ORUFI09G13430, ORUFI09G13440, ORUFI09G13460, ORUFI09G13480, ORUFI09G13510, ORUFI09G13580, ORUFI09G13600, ORUFI09G13660, ORUFI09G13770, ORUFI09G13790, ORUFI09G13860, ORUFI09G13870, ORUFI09G14030, ORUFI09G14060, ORUFI09G14100, ORUFI09G14120, ORUFI09G14150, ORUFI09G14160, ORUFI09G14170,
ORUFI09G14190, ORUFI09G14200, ORUFI09G14210, ORUFI09G14220, ORUFI09G14230, ORUFI09G14240, ORUFI09G14270, ORUFI09G14300, ORUFI09G14310, ORUFI09G14320, ORUFI09G14340, ORUFI09G14390, ORUFI09G14400, ORUFI09G14410, ORUFI09G14420, ORUFI09G14450, ORUFI09G14480, ORUFI09G14540, ORUFI09G14590, ORUFI09G14620, ORUFI09G14680, ORUFI09G14690, ORUFI09G14710, ORUFI09G14720, ORUFI09G14770,
ORUFI09G14780, ORUFI09G14840, ORUFI09G14860, ORUFI09G14890, ORUFI09G14900, ORUFI09G14910, ORUFI09G14920, ORUFI09G14940, ORUFI09G14950, ORUFI09G14990, ORUFI09G15000, ORUFI09G15020, ORUFI09G15040, ORUFI09G15050, ORUFI09G15060, ORUFI09G15090, ORUFI09G15110, ORUFI09G15140, ORUFI09G15160, ORUFI09G15210, ORUFI09G15220, ORUFI09G15260, ORUFI09G15280, ORUFI09G15340, ORUFI09G15350,
ORUFI09G15370, ORUFI09G15380, ORUFI09G15500, ORUFI09G15510, ORUFI09G15520, ORUFI09G15530, ORUFI09G15540, ORUFI09G15580, ORUFI09G15600, ORUFI09G15610, ORUFI09G15640, ORUFI09G15650, ORUFI09G15670, ORUFI09G15710, ORUFI09G15720, ORUFI09G15750, ORUFI09G15780, ORUFI09G15840, ORUFI09G15850, ORUFI09G15870, ORUFI09G15950, ORUFI09G15960, ORUFI09G15970, ORUFI09G15980, ORUFI09G16000,
ORUFI09G16010, ORUFI09G16020, ORUFI09G16050, ORUFI09G16070, ORUFI09G16130, ORUFI09G16140, ORUFI09G16160, ORUFI09G16170, ORUFI09G16190, ORUFI09G16220, ORUFI09G16240, ORUFI09G16270, ORUFI09G16290, ORUFI09G16300, ORUFI09G16310, ORUFI09G16330, ORUFI09G16340, ORUFI09G16360, ORUFI09G16440, ORUFI09G16460, ORUFI09G16470, ORUFI09G16500, ORUFI09G16510, ORUFI09G16520, ORUFI09G16530,
ORUFI09G16540, ORUFI09G16560, ORUFI09G16570, ORUFI09G16580, ORUFI09G16600, ORUFI09G16620, ORUFI09G16630, ORUFI09G16640, ORUFI09G16650, ORUFI09G16670, ORUFI09G16680, ORUFI09G16690, ORUFI09G16710, ORUFI09G16740, ORUFI09G16770, ORUFI09G16780, ORUFI09G16820, ORUFI09G16830, ORUFI09G16840, ORUFI09G16850, ORUFI09G16860, ORUFI09G16870, ORUFI09G16910, ORUFI09G16930, ORUFI09G16940,
ORUFI09G16970, ORUFI09G16990, ORUFI09G17000, ORUFI09G17010, ORUFI09G17060, ORUFI09G17070, ORUFI09G17120, ORUFI09G17160, ORUFI09G17210, ORUFI09G17220, ORUFI09G17250, ORUFI09G17280, ORUFI09G17290, ORUFI09G17310, ORUFI09G17380, ORUFI09G17420, ORUFI09G17430, ORUFI09G17480, ORUFI09G17490, ORUFI09G17500, ORUFI09G17510, ORUFI09G17570, ORUFI09G17590, ORUFI09G17600, ORUFI09G17640,
ORUFI09G17700, ORUFI09G17730, ORUFI09G17740, ORUFI09G17780, ORUFI09G17800, ORUFI09G17810, ORUFI09G17850, ORUFI09G17860, ORUFI09G17870, ORUFI09G17920, ORUFI09G17940, ORUFI09G18010, ORUFI09G18020, ORUFI09G18040, ORUFI09G18070, ORUFI09G18090, ORUFI09G18130, ORUFI09G18150, ORUFI09G18180, ORUFI09G18190, ORUFI09G18240, ORUFI09G18300, ORUFI09G18310, ORUFI09G18320, ORUFI09G18330,
ORUFI09G18340, ORUFI09G18360, ORUFI09G18380, ORUFI09G18410, ORUFI09G18420, ORUFI09G18430, ORUFI09G18440, ORUFI09G18470, ORUFI09G18490, ORUFI09G18500, ORUFI09G18530, ORUFI09G18540, ORUFI09G18550, ORUFI09G18560, ORUFI09G18570, ORUFI09G18580, ORUFI09G18590, ORUFI09G18600, ORUFI09G18620, ORUFI09G18650, ORUFI09G18660, ORUFI09G18680, ORUFI09G18740, ORUFI09G18750, ORUFI09G18790,
ORUFI09G18800, ORUFI09G18810, ORUFI09G18830, ORUFI09G18850, ORUFI09G18860, ORUFI09G18900, ORUFI09G18920, ORUFI09G18940, ORUFI09G19000, ORUFI09G19010, ORUFI09G19090, ORUFI09G19120, ORUFI09G19140, ORUFI09G19150, ORUFI09G19170, ORUFI09G19190, ORUFI09G19230, ORUFI09G19250, ORUFI09G19260, ORUFI09G19270, ORUFI09G19280, ORUFI09G19290, ORUFI09G19310, ORUFI09G19330, ORUFI09G19360,
ORUFI09G19370, ORUFI09G19380, ORUFI09G19410, ORUFI09G19430, ORUFI09G19440, ORUFI09G19450, ORUFI09G19470, ORUFI09G19480, ORUFI09G19500, ORUFI09G19510, ORUFI09G19530, ORUFI09G19540, ORUFI09G19560, ORUFI09G19580, ORUFI09G19590, ORUFI09G19620, ORUFI09G19650, ORUFI09G19670, ORUFI09G19680, ORUFI09G19690, ORUFI09G19720, ORUFI09G19760, ORUFI09G19780, ORUFI09G19820, ORUFI09G19850,
ORUFI09G19860, ORUFI09G19880, ORUFI09G19980, ORUFI09G20010, ORUFI09G20090, ORUFI09G20110, ORUFI09G20120, ORUFI09G20140, ORUFI09G20150, ORUFI09G20170, ORUFI09G20240, ORUFI09G20250, ORUFI09G20310, ORUFI09G20320, ORUFI09G20340, ORUFI09G20370, ORUFI09G20390, ORUFI09G20440, ORUFI09G20450, ORUFI09G20470, ORUFI09G20560, ORUFI09G20600, ORUFI09G20620, ORUFI09G20650, ORUFI09G20660,
ORUFI09G20680, ORUFI09G20700, ORUFI09G20710, ORUFI09G20720, ORUFI09G20730, ORUFI09G20760, ORUFI09G20770, ORUFI09G20860, ORUFI09G20890, ORUFI09G20920, ORUFI09G20930, ORUFI09G20950, ORUFI09G21000, ORUFI09G21010, ORUFI09G21070, ORUFI09G21090, ORUFI09G21100, ORUFI09G21170, ORUFI09G21200, ORUFI09G21340, ORUFI09G21370, ORUFI09G21390, ORUFI09G21420, ORUFI09G21470, ORUFI09G21480,
ORUFI09G21490, ORUFI09G21520, ORUFI09G21560, ORUFI09G21580, ORUFI09G21590, ORUFI09G21680, ORUFI09G21690, ORUFI09G21730, ORUFI09G21770, ORUFI09G21780, ORUFI09G21820, ORUFI09G21890, ORUFI09G21920, ORUFI09G21970, ORUFI09G22000, ORUFI09G22010, ORUFI09G22050, ORUFI09G22080, ORUFI09G22100, ORUFI09G22160, ORUFI10G00020, ORUFI10G00030, ORUFI10G00080, ORUFI10G00090, ORUFI10G00100,
ORUFI10G00120, ORUFI10G00160, ORUFI10G00180, ORUFI10G00210, ORUFI10G00230, ORUFI10G00250, ORUFI10G00290, ORUFI10G00330, ORUFI10G00340, ORUFI10G00460, ORUFI10G00510, ORUFI10G00530, ORUFI10G00570, ORUFI10G00630, ORUFI10G00640, ORUFI10G00650, ORUFI10G00660, ORUFI10G00670, ORUFI10G00680, ORUFI10G00700, ORUFI10G00720, ORUFI10G00730, ORUFI10G00760, ORUFI10G00810, ORUFI10G00850,
ORUFI10G00970, ORUFI10G00980, ORUFI10G01030, ORUFI10G01050, ORUFI10G01070, ORUFI10G01090, ORUFI10G01130, ORUFI10G01220, ORUFI10G01230, ORUFI10G01320, ORUFI10G01390, ORUFI10G01410, ORUFI10G01530, ORUFI10G01680, ORUFI10G01750, ORUFI10G01780, ORUFI10G01790, ORUFI10G01800, ORUFI10G01810, ORUFI10G01820, ORUFI10G01840, ORUFI10G01860, ORUFI10G01980, ORUFI10G02010, ORUFI10G02040,
ORUFI10G02060, ORUFI10G02100, ORUFI10G02110, ORUFI10G02130, ORUFI10G02140, ORUFI10G02160, ORUFI10G02190, ORUFI10G02210, ORUFI10G02230, ORUFI10G02300, ORUFI10G02340, ORUFI10G02350, ORUFI10G02360, ORUFI10G02400, ORUFI10G02410, ORUFI10G02430, ORUFI10G02440, ORUFI10G02450, ORUFI10G02460, ORUFI10G02480, ORUFI10G02540, ORUFI10G02580, ORUFI10G02590, ORUFI10G02620, ORUFI10G02660,
ORUFI10G02670, ORUFI10G02680, ORUFI10G02690, ORUFI10G02700, ORUFI10G02730, ORUFI10G02740, ORUFI10G02780, ORUFI10G02810, ORUFI10G02820, ORUFI10G02840, ORUFI10G02850, ORUFI10G02870, ORUFI10G02880, ORUFI10G02920, ORUFI10G02950, ORUFI10G02960, ORUFI10G03000, ORUFI10G03020, ORUFI10G03030, ORUFI10G03070, ORUFI10G03100, ORUFI10G03120, ORUFI10G03130, ORUFI10G03140, ORUFI10G03170,
ORUFI10G03180, ORUFI10G03190, ORUFI10G03220, ORUFI10G03320, ORUFI10G03420, ORUFI10G03470, ORUFI10G03500, ORUFI10G03550, ORUFI10G03570, ORUFI10G03670, ORUFI10G03710, ORUFI10G03730, ORUFI10G03740, ORUFI10G03770, ORUFI10G03790, ORUFI10G03800, ORUFI10G03820, ORUFI10G03850, ORUFI10G03860, ORUFI10G03880, ORUFI10G03950, ORUFI10G03960, ORUFI10G03990, ORUFI10G04000, ORUFI10G04050,
ORUFI10G04060, ORUFI10G04100, ORUFI10G04110, ORUFI10G04120, ORUFI10G04180, ORUFI10G04190, ORUFI10G04250, ORUFI10G04300, ORUFI10G04310, ORUFI10G04340, ORUFI10G04350, ORUFI10G04360, ORUFI10G04430, ORUFI10G04460, ORUFI10G04480, ORUFI10G04500, ORUFI10G04510, ORUFI10G04570, ORUFI10G04620, ORUFI10G04650, ORUFI10G04680, ORUFI10G04720, ORUFI10G04740, ORUFI10G04760, ORUFI10G04790,
ORUFI10G04840, ORUFI10G04850, ORUFI10G04900, ORUFI10G04940, ORUFI10G04950, ORUFI10G04980, ORUFI10G04990, ORUFI10G05190, ORUFI10G05270, ORUFI10G05280, ORUFI10G05290, ORUFI10G05340, ORUFI10G05350, ORUFI10G05390, ORUFI10G05440, ORUFI10G05450, ORUFI10G05480, ORUFI10G05500, ORUFI10G05570, ORUFI10G05640, ORUFI10G05660, ORUFI10G05670, ORUFI10G05790, ORUFI10G05820, ORUFI10G05840,
ORUFI10G05870, ORUFI10G05960, ORUFI10G05970, ORUFI10G06030, ORUFI10G06120, ORUFI10G06150, ORUFI10G06160, ORUFI10G06170, ORUFI10G06180, ORUFI10G06250, ORUFI10G06260, ORUFI10G06300, ORUFI10G06450, ORUFI10G06460, ORUFI10G06480, ORUFI10G06490, ORUFI10G06600, ORUFI10G06640, ORUFI10G06760, ORUFI10G06780, ORUFI10G06830, ORUFI10G06840, ORUFI10G06890, ORUFI10G06960, ORUFI10G07020,
ORUFI10G07030, ORUFI10G07060, ORUFI10G07080, ORUFI10G07090, ORUFI10G07190, ORUFI10G07220, ORUFI10G07270, ORUFI10G07280, ORUFI10G07290, ORUFI10G07360, ORUFI10G07380, ORUFI10G07440, ORUFI10G07450, ORUFI10G07520, ORUFI10G07550, ORUFI10G07560, ORUFI10G07590, ORUFI10G07600, ORUFI10G07620, ORUFI10G07630, ORUFI10G07660, ORUFI10G07680, ORUFI10G07720, ORUFI10G07740, ORUFI10G07750,
ORUFI10G07780, ORUFI10G07790, ORUFI10G07810, ORUFI10G07820, ORUFI10G07860, ORUFI10G07910, ORUFI10G07920, ORUFI10G07970, ORUFI10G07990, ORUFI10G08000, ORUFI10G08040, ORUFI10G08060, ORUFI10G08070, ORUFI10G08080, ORUFI10G08090, ORUFI10G08110, ORUFI10G08140, ORUFI10G08170, ORUFI10G08190, ORUFI10G08200, ORUFI10G08230, ORUFI10G08270, ORUFI10G08280, ORUFI10G08290, ORUFI10G08300,
ORUFI10G08380, ORUFI10G08430, ORUFI10G08440, ORUFI10G08500, ORUFI10G08520, ORUFI10G08530, ORUFI10G08540, ORUFI10G08590, ORUFI10G08610, ORUFI10G08620, ORUFI10G08650, ORUFI10G08670, ORUFI10G08690, ORUFI10G08710, ORUFI10G08720, ORUFI10G08740, ORUFI10G08760, ORUFI10G08870, ORUFI10G08890, ORUFI10G08920, ORUFI10G08930, ORUFI10G08970, ORUFI10G08980, ORUFI10G08990, ORUFI10G09040,
ORUFI10G09080, ORUFI10G09090, ORUFI10G09100, ORUFI10G09110, ORUFI10G09120, ORUFI10G09160, ORUFI10G09200, ORUFI10G09230, ORUFI10G09250, ORUFI10G09260, ORUFI10G09270, ORUFI10G09280, ORUFI10G09290, ORUFI10G09300, ORUFI10G09310, ORUFI10G09350, ORUFI10G09360, ORUFI10G09380, ORUFI10G09390, ORUFI10G09400, ORUFI10G09450, ORUFI10G09460, ORUFI10G09480, ORUFI10G09500, ORUFI10G09510,
ORUFI10G09520, ORUFI10G09560, ORUFI10G09590, ORUFI10G09610, ORUFI10G09620, ORUFI10G09630, ORUFI10G09640, ORUFI10G09650, ORUFI10G09670, ORUFI10G09750, ORUFI10G09760, ORUFI10G09780, ORUFI10G09790, ORUFI10G09810, ORUFI10G09840, ORUFI10G09880, ORUFI10G09920, ORUFI10G09940, ORUFI10G09950, ORUFI10G10020, ORUFI10G10050, ORUFI10G10100, ORUFI10G10110, ORUFI10G10150, ORUFI10G10160,
ORUFI10G10180, ORUFI10G10190, ORUFI10G10210, ORUFI10G10220, ORUFI10G10230, ORUFI10G10250, ORUFI10G10270, ORUFI10G10290, ORUFI10G10300, ORUFI10G10310, ORUFI10G10320, ORUFI10G10330, ORUFI10G10370, ORUFI10G10400, ORUFI10G10410, ORUFI10G10460, ORUFI10G10540, ORUFI10G10580, ORUFI10G10590, ORUFI10G10610, ORUFI10G10640, ORUFI10G10650, ORUFI10G10660, ORUFI10G10680, ORUFI10G10690,
ORUFI10G10750, ORUFI10G10770, ORUFI10G10780, ORUFI10G10800, ORUFI10G10820, ORUFI10G10840, ORUFI10G10850, ORUFI10G10900, ORUFI10G10910, ORUFI10G10960, ORUFI10G10980, ORUFI10G11040, ORUFI10G11060, ORUFI10G11070, ORUFI10G11080, ORUFI10G11100, ORUFI10G11140, ORUFI10G11150, ORUFI10G11190, ORUFI10G11210, ORUFI10G11220, ORUFI10G11230, ORUFI10G11270, ORUFI10G11280, ORUFI10G11330,
ORUFI10G11350, ORUFI10G11360, ORUFI10G11390, ORUFI10G11410, ORUFI10G11490, ORUFI10G11510, ORUFI10G11530, ORUFI10G11560, ORUFI10G11590, ORUFI10G11620, ORUFI10G11680, ORUFI10G11700, ORUFI10G11720, ORUFI10G11770, ORUFI10G11790, ORUFI10G11810, ORUFI10G11860, ORUFI10G11900, ORUFI10G11910, ORUFI10G11920, ORUFI10G11970, ORUFI10G11980, ORUFI10G12000, ORUFI10G12010, ORUFI10G12020,
ORUFI10G12030, ORUFI10G12040, ORUFI10G12080, ORUFI10G12090, ORUFI10G12150, ORUFI10G12160, ORUFI10G12170, ORUFI10G12200, ORUFI10G12230, ORUFI10G12250, ORUFI10G12260, ORUFI10G12300, ORUFI10G12320, ORUFI10G12330, ORUFI10G12370, ORUFI10G12380, ORUFI10G12460, ORUFI10G12510, ORUFI10G12620, ORUFI10G12650, ORUFI10G12670, ORUFI10G12700, ORUFI10G12710, ORUFI10G12750, ORUFI10G12780,
ORUFI10G12800, ORUFI10G12810, ORUFI10G12820, ORUFI10G12850, ORUFI10G12870, ORUFI10G12900, ORUFI10G12920, ORUFI10G12960, ORUFI10G12970, ORUFI10G12980, ORUFI10G13030, ORUFI10G13050, ORUFI10G13070, ORUFI10G13080, ORUFI10G13090, ORUFI10G13110, ORUFI10G13120, ORUFI10G13130, ORUFI10G13140, ORUFI10G13170, ORUFI10G13180, ORUFI10G13190, ORUFI10G13220, ORUFI10G13240, ORUFI10G13260,
ORUFI10G13270, ORUFI10G13290, ORUFI10G13300, ORUFI10G13310, ORUFI10G13330, ORUFI10G13350, ORUFI10G13380, ORUFI10G13390, ORUFI10G13400, ORUFI10G13410, ORUFI10G13430, ORUFI10G13450, ORUFI10G13460, ORUFI10G13480, ORUFI10G13500, ORUFI10G13540, ORUFI10G13560, ORUFI10G13680, ORUFI10G13730, ORUFI10G13740, ORUFI10G13760, ORUFI10G13770, ORUFI10G13850, ORUFI10G13910, ORUFI10G13920,
ORUFI10G13940, ORUFI10G13950, ORUFI10G13990, ORUFI10G14030, ORUFI10G14040, ORUFI10G14060, ORUFI10G14070, ORUFI10G14090, ORUFI10G14100, ORUFI10G14180, ORUFI10G14190, ORUFI10G14200, ORUFI10G14210, ORUFI10G14220, ORUFI10G14230, ORUFI10G14240, ORUFI10G14280, ORUFI10G14330, ORUFI10G14350, ORUFI10G14370, ORUFI10G14380, ORUFI10G14410, ORUFI10G14420, ORUFI10G14460, ORUFI10G14470,
ORUFI10G14530, ORUFI10G14540, ORUFI10G14570, ORUFI10G14580, ORUFI10G14600, ORUFI10G14610, ORUFI10G14620, ORUFI10G14680, ORUFI10G14700, ORUFI10G14720, ORUFI10G14740, ORUFI10G14760, ORUFI10G14830, ORUFI10G14840, ORUFI10G14870, ORUFI10G14920, ORUFI10G14960, ORUFI10G15010, ORUFI10G15020, ORUFI10G15050, ORUFI10G15060, ORUFI10G15080, ORUFI10G15090, ORUFI10G15100, ORUFI10G15110,
ORUFI10G15120, ORUFI10G15140, ORUFI10G15170, ORUFI10G15190, ORUFI10G15240, ORUFI10G15260, ORUFI10G15330, ORUFI10G15340, ORUFI10G15370, ORUFI10G15380, ORUFI10G15400, ORUFI10G15410, ORUFI10G15430, ORUFI10G15520, ORUFI10G15610, ORUFI10G15640, ORUFI10G15670, ORUFI10G15700, ORUFI10G15730, ORUFI10G15740, ORUFI10G15770, ORUFI10G15800, ORUFI10G15810, ORUFI10G15840, ORUFI10G15850

Regulon: ORUFI08G26490 targets
